D-xylose degradation in Niveomyces insectorum RCEF 264

Class: Carbohydrate metabolism. Proteins placed by automatic annotation (unreviewed entries).

Other members. Genes: SPI_03893 (A0A162MLF3)
